A KEGG organism pathway
Organism: Neisseria zoodegmatis (Prokaryotes > Bacteria > Betaproteobacteria > Neisseria)
The steps and any description are KEGG's general ones. This genome's genes are matched to them by orthology.

[Reactions]
L-Glutamate => L-Glutamyl 5-phosphate. ATP + L-Glutamate <=> ADP + L-Glutamyl 5-phosphate (R00239, EC 2.7.2.11). Catalysed by glutamate 5-kinase: proB (SAMEA4504057_0228).
L-Glutamyl 5-phosphate => L-Glutamate 5-semialdehyde. L-Glutamate 5-semialdehyde + Orthophosphate + NADP+ <=> L-Glutamyl 5-phosphate + NADPH + H+ (R03313, EC 1.2.1.41). Catalysed by glutamate-5-semialdehyde dehydrogenase: proA (SAMEA4504057_1354).

The pathway described above: Carbapenem biosynthesis - Neisseria zoodegmatis
KEGG pathway nzo00332
Class: Metabolism > Biosynthesis of other secondary metabolites
